Pathway: Linoleic acid metabolism - Ochotona curzoniae (black-lipped pika)
KEGG pathway ocz00591
Organism: Ochotona curzoniae (black-lipped pika) (Eukaryotes > Animals > Mammals > Lagomorpha)
Derived from the reference map by orthology, which does not show that the pathway is active here.
Class: Metabolism > Lipid metabolism

[Reactions]
  Phosphatidylcholine => Linoleate. Phosphatidylcholine + H2O <=> 1-Acyl-sn-glycero-3-phosphocholine + Linoleate (R07064, EC 3.1.1.4). Catalysed by secretory phospholipase A2: PLA2G12A (121147364), PLA2G10 (121151876), PLA2G12B (121153505), 121161323, 121161324, PLA2G2E (121161385), 121161386, PLA2G5 (121161387), PLA2G2F (121161388), PLA2G2C (121161389), PLA2G2D (121161390), PLA2G3 (121171877), PLA2G1B (121172092); phospholipase B1, membrane-associated: PLB1 (121164620), 121166264; cytosolic phospholipase A2: PLA2G4D (121148387), 121148749, PLA2G4E (121149165), PLA2G4F (121149205), PLA2G4C (121154837), PLA2G4A (121159915), 121168189, 121168193, 121168201, 121168202; calcium-independent phospholipase A2: PLA2G6 (121160307); HRAS-like suppressor 3: 121150109, 121150305.
  Linoleate => (9Z,11E)-(13S)-13-Hydroperoxyoctadeca-9,11-dienoic acid. Linoleate + Oxygen <=> (9Z,11E)-(13S)-13-Hydroperoxyoctadeca-9,11-dienoic acid (R03626, EC 1.13.11.33). Catalysed by arachidonate 15-lipoxygenase: ALOX15 (121170009).
  Linoleate => 9(10)-EpOME. Linoleate + Oxygen + NADPH + H+ <=> 9(10)-EpOME + NADP+ + H2O (R07055, EC 1.14.14.-). Catalysed by cytochrome P450 family 2 subfamily E1: 121163927.
  Linoleate => 12(13)-EpOME. Linoleate + Oxygen + NADPH + H+ <=> 12(13)-EpOME + NADP+ + H2O (R07056, EC 1.14.14.-). Catalysed by cytochrome P450 family 2 subfamily E1: 121163927.
